Organism: Chitinophaga dinghuensis. Proteins placed by automatic annotation (unreviewed entries).

Other members. Genes: CLV59_11338 (A0A327VJX6)

Pathway: protein glycosylation (protein modification) in Chitinophaga dinghuensis.
